Organism: Sediminispirochaeta smaragdinae DSM 11293. Proteins placed by automatic annotation (unreviewed entries).

Sub-pathway: AMP from ADP
Step 1 of 1: adenylate kinase (EC 2.7.4.3). Genes: adk (Spirs_1529, E1R5P1)
  AMP + ATP = 2 ADP [RHEA:12973]

Sub-pathway: AMP from adenine
Step 1 of 1: adenine phosphoribosyltransferase (EC 2.4.2.7). Genes: apt (Spirs_1798, E1R1A4)
  AMP + diphosphate = 5-phospho-alpha-D-ribose 1-diphosphate + adenine [RHEA:16609]

Pathway: AMP biosynthesis via salvage pathway (purine metabolism) in Sediminispirochaeta smaragdinae DSM 11293.
